L-lysine biosynthesis via DAP pathway in Fusarium tricinctum

Class: Amino-acid biosynthesis. Proteins placed by automatic annotation (unreviewed entries).

Sub-pathway: (S)-tetrahydrodipicolinate from L-aspartate
Step 2 of 4: aspartate-semialdehyde dehydrogenase (EC 1.2.1.11). Genes: BKA59DRAFT_288369 (A0A8K0RRE8)
  L-aspartate 4-semialdehyde + phosphate + NADP(+) = 4-phospho-L-aspartate + NADPH + H(+) [RHEA:24284]

Sub-pathway: LL-2,6-diaminopimelate from (S)-tetrahydrodipicolinate (succinylase route)
Step 3 of 3: succinyl-diaminopimelate desuccinylase (EC 3.5.1.18). Genes: BKA59DRAFT_527652 (A0A8K0S0W3)
  N-succinyl-(2S,6S)-2,6-diaminopimelate + H2O = (2S,6S)-2,6-diaminopimelate + succinate [RHEA:22608]
